EMBL GEMs Komagataeibacter xylinus E25: Polyprenyl Metabolism
Organism: Komagataeibacter xylinus E25
3 reactions and 2 genes.
The model file names no subsystems; reactions are grouped by the subsystem or pathway that their identifiers have in BiGG, VMH, KEGG or MetaCyc, so a group may be only a fragment of its pathway.

1. Decaprenyl synthase (DPPS), EC 2.5.1.91
   Farnesyl diphosphate + 7 Isopentenyl diphosphate → 7 Diphosphate + All trans Decaprenyl diphosphate  (cytosol)
   Genes: WP_025437569.1

2. Undecaprenyl-diphosphate synthase (UDPDPS)
   Isopentenyl diphosphate + All trans Decaprenyl diphosphate → Diphosphate + Undecaprenyl diphosphate  (cytosol)
   Genes: WP_025437569.1

3. 2C-methyl-D-erythritol 2,4 cyclodiphosphate dehydratase (MECDPDH)
   2-C-methyl-D-erythritol 2,4-cyclodiphosphate + H+ → 1-hydroxy-2-methyl-2-(E)-butenyl 4-diphosphate + H2O  (cytosol)
   Genes: WP_025438599.1